Galactose metabolism in Cellulomonas fimi

Class: Carbohydrate metabolism. Proteins placed by automatic annotation (unreviewed entries).

Member: UDP-glucose 4-epimerase (EC 5.1.3.2). Genes: galE (HIR71_05675, A0A7Y0LXM8)
  UDP-alpha-D-glucose = UDP-alpha-D-galactose [RHEA:22168]
